MapMan bin: Chromatin organisation > nucleosome remodeling > other chromatin remodeling activities > Rad5/16-like group > chromatin remodeling factor (Ris1)
Species: Brassica rapa
Database: MapMan bin assignment (PLAZA 5.0)
Identifier: 12.4.8.3.3
Parent bin: Chromatin organisation > nucleosome remodeling > other chromatin remodeling activities > Rad5/16-like group

Genes assigned to this bin (6):
- BraA01t03123Z
- BraA06t23527Z
- BraA03t13307Z
- BraA01t02815Z
- BraA07t29364Z
- BraA05t21793Z
